# Cytoskeleton organisation > microfilament network > actin polymerisation > actin-depolymerizing factor (ADF)

Organism: Zostera marina
Source: MapMan bin assignment (PLAZA 5.0)

Genes assigned to this bin (8):
Zosma01g24130, Zosma01g38990, Zosma02g00550, Zosma02g00560, Zosma03g21230, Zosma03g27150, Zosma05g31230, Zosma06g15560

Identifier: 20.2.2.8
Parent bin: Cytoskeleton organisation > microfilament network > actin polymerisation
